GDP-alpha-D-mannose biosynthesis in Botryobasidium botryosum FD-172 SS1

Class: Nucleotide-sugar biosynthesis. Proteins placed by automatic annotation (unreviewed entries).

Sub-pathway: alpha-D-mannose 1-phosphate from D-fructose 6-phosphate
Step 1 of 2: mannose-6-phosphate isomerase (EC 5.3.1.8). Genes: BOTBODRAFT_32941 (A0A067MF15)
  D-mannose 6-phosphate = D-fructose 6-phosphate [RHEA:12356]
Step 2 of 2: phosphomannomutase (EC 5.4.2.8). Genes: BOTBODRAFT_28674 (A0A067MTX2)
  alpha-D-mannose 1-phosphate = D-mannose 6-phosphate [RHEA:11140]
